Organism: Raoultibacter timonensis CE91-St30, genome GCF_022845715.1 (Actinomycetota); 2 of 5 orthologous groups of one pathway present.

- XapA, Purine nucleoside phosphorylase (COG0005; EC 2.4.2.1): MWL89_RS09325 (WP_244385823.1, 282 aa)
- HptA, Hypoxanthine-guanine phosphoribosyltransferase (COG0634; EC 2.4.2.8): MWL89_RS14595 (WP_102380062.1, 183 aa)
Not found in this genome: DeoD (COG0813), Apt (COG0503), Hpt1 (COG2236)

Pathway or system: Purine salvage.
